# Protein export - Candidatus Planktophila versatilis
KEGG pathway pvs03060
Organism: Candidatus Planktophila versatilis (Prokaryotes > Bacteria > Actinomycetota > Planktophila)
Projected from a reference pathway through KEGG orthologs, so not all of it need apply to this organism.
Class: Genetic Information Processing > Folding, sorting and degradation

[Genes]
* A1sIA79_05495: preprotein translocase subunit SecY [K03076]
* A1sIA79_05670: preprotein translocase subunit SecE [K03073]
* A1sIA79_02890: preprotein translocase subunit SecG [K03075]
* A1sIA79_03500: preprotein translocase subunit SecD [K03072]
* A1sIA79_03495: preprotein translocase subunit SecF [K03074]
* A1sIA79_06840: YidC/Oxa1 family membrane protein insertase [K03217]
* A1sIA79_04840: preprotein translocase subunit SecA [K03070; EC 7.4.2.8]
* A1sIA79_04060: signal recognition particle subunit SRP54 [K03106; EC 3.6.5.4]
* ffs (A1sIA79_06310): signal recognition particle sRNA small type [K01983]
* A1sIA79_04080: fused signal recognition particle receptor [K03110]
* A1sIA79_03200: sec-independent protein translocase protein TatA [K03116]
* A1sIA79_04970: sec-independent protein translocase protein TatB [K03117]
* A1sIA79_03195: sec-independent protein translocase protein TatC [K03118]
* A1sIA79_02405: signal peptidase I [K03100; EC 3.4.21.89]
* A1sIA79_02685: signal peptidase II [K03101; EC 3.4.23.36]
